Protein modification > targeting peptide maturation > endomembrane system > site-2 protease (S2P)
Chenopodium quinoa, MapMan bin assignment (MapMan store resource 546)

Identifier: 18.11.1.3
Parent bin: Protein modification > targeting peptide maturation > endomembrane system

Genes assigned to this bin (2):
- aur62032339-ra
- aur62028614-ra
